One subsystem of EMBL GEMs Defluviitalea phaphyphila Alg1, a genome-scale metabolic model of Defluviitalea phaphyphila Alg1: 80 reactions and 7 genes.
The model file names no subsystems; reactions are grouped by the subsystem or pathway that their identifiers have in BiGG, VMH, KEGG or MetaCyc, so a group may be only a fragment of its pathway.

1. 2-acyl-glycerophospho-ethanolamine acyltransferase (n-C12:0)
   2-Acyl-sn-glycero-3-phosphoethanolamine (n-C12:0) + ATP + Dodecanoate (n-C12:0) -> AMP + Phosphatidylethanolamine (didodecanoyl, n-C12:0) + Diphosphate  (cytosol)

2. 2-acyl-glycerophospho-ethanolamine acyltransferase (n-C14:0)
   2-Acyl-sn-glycero-3-phosphoethanolamine (n-C14:0) + ATP + Tetradecanoate (n-C14:0) -> AMP + Phosphatidylethanolamine (ditetradecanoyl, n-C14:0) + Diphosphate  (cytosol)

3. 2-acyl-glycerophospho-ethanolamine acyltransferase (n-C14:1)
   2-Acyl-sn-glycero-3-phosphoethanolamine (n-C14:1) + ATP + Tetradecenoate (n-C14:1) -> AMP + Phosphatidylethanolamine (ditetradec-7-enoyl, n-C14:1) + Diphosphate  (cytosol)

4. 2-acyl-glycerophospho-ethanolamine acyltransferase (n-C16:0), EC 2.3.1.40
   2-Acyl-sn-glycero-3-phosphoethanolamine (n-C16:0) + ATP + Hexadecanoate (n-C16:0) -> AMP + Phosphatidylethanolamine (dihexadecanoyl, n-C16:0) + Diphosphate  (cytosol)

5. 2-acyl-glycerophospho-ethanolamine acyltransferase (n-C18:0), EC 2.3.1.40
   2-Acyl-sn-glycero-3-phosphoethanolamine (n-C18:0) + ATP + Octadecanoate (n-C18:0) -> AMP + Phosphatidylethanolamine (dioctadecanoyl, n-C18:0) + Diphosphate  (cytosol)

6. 2-acyl-glycerophospho-ethanolamine acyltransferase (n-C18:1)
   2-Acyl-sn-glycero-3-phosphoethanolamine (n-C18:1) + ATP + Octadecenoate (n-C18:1) -> AMP + Phosphatidylethanolamine (dioctadec-11-enoyl, n-C18:1) + Diphosphate  (cytosol)

7. 2-acyl-glycerophospho-glycerol acyltransferase (n-C14:0)
   2-Acyl-sn-glycero-3-phosphoglycerol (n-C14:0) + ATP + Tetradecanoate (n-C14:0) -> AMP + Phosphatidylglycerol (ditetradecanoyl, n-C14:0) + Diphosphate  (cytosol)

8. 2-acyl-glycerophospho-glycerol acyltransferase (n-C16:0)
   2-Acyl-sn-glycero-3-phosphoglycerol (n-C16:0) + ATP + Hexadecanoate (n-C16:0) -> AMP + Phosphatidylglycerol (dihexadecanoyl, n-C16:0) + Diphosphate  (cytosol)

9. 2-acyl-glycerophospho-glycerol acyltransferase (n-C18:0)
   2-Acyl-sn-glycero-3-phosphoglycerol (n-C18:0) + ATP + Octadecanoate (n-C18:0) -> AMP + Phosphatidylglycerol (dioctadecanoyl, n-C18:0) + Diphosphate  (cytosol)

10. 2-acyl-glycerophospho-glycerol acyltransferase (n-C18:1)
   2-Acyl-sn-glycero-3-phosphoglycerol (n-C18:1) + ATP + Octadecenoate (n-C18:1) -> AMP + Phosphatidylglycerol (dioctadec-11-enoyl, n-C18:1) + Diphosphate  (cytosol)

11. Diacylglycerol kinase (n-C12:0)
   1,2-Diacyl-sn-glycerol (didodecanoyl, n-C12:0) + ATP -> ADP + H+ + 1,2-didodecanoyl-sn-glycerol 3-phosphate  (cytosol)

12. CDP-diacylglycerol synthetase (n-C12:0), EC 2.7.7.41
   CTP + H+ + 1,2-didodecanoyl-sn-glycerol 3-phosphate -> CDP-1,2-didodecanoylglycerol + Diphosphate  (cytosol)
   Genes: WP_058485197.1 or WP_064505472.1

13. Phosphatidylglycerol synthase (n-C12:0), EC 2.7.8.5
   CDP-1,2-didodecanoylglycerol + Glycerol 3-phosphate -> CMP + H+ + Phosphatidylglycerophosphate (didodecanoyl, n-C12:0)  (cytosol)
   Genes: WP_058485214.1

14. Phosphatidylglycerol phosphate phosphatase (n-C14:0), EC 3.1.3.27
   H2O + Phosphatidylglycerophosphate (didodecanoyl, n-C12:0) -> Phosphatidylglycerol (didodecanoyl, n-C12:0) + Phosphate  (cytosol)

15. Diacylglycerol kinase (n-C14:0)
   1,2-Diacyl-sn-glycerol (ditetradecanoyl, n-C14:0) + ATP -> ADP + H+ + 1,2-ditetradecanoyl-sn-glycerol 3-phosphate  (cytosol)

16. CDP-diacylglycerol synthetase (n-C14:0), EC 2.7.7.41
   CTP + H+ + 1,2-ditetradecanoyl-sn-glycerol 3-phosphate -> CDP-1,2-ditetradecanoylglycerol + Diphosphate  (cytosol)
   Genes: WP_058485197.1 or WP_064505472.1

17. Phosphatidylglycerol synthase (n-C14:0)
   CDP-1,2-ditetradecanoylglycerol + Glycerol 3-phosphate -> CMP + H+ + Phosphatidylglycerophosphate (ditetradecanoyl, n-C14:0)  (cytosol)
   Genes: WP_058485214.1

18. Diacylglycerol kinase (n-C18:1)
   1,2-Diacyl-sn-glycerol (dioctadec-11-enoyl, n-C18:1) + ATP -> ADP + H+ + 1,2-dioctadec-11-enoyl-sn-glycerol 3-phosphate  (cytosol)

19. CDP-diacylglycerol synthetase (n-C18:1), EC 2.7.7.41
   CTP + H+ + 1,2-dioctadec-11-enoyl-sn-glycerol 3-phosphate -> CDP-1,2-dioctadec-11-enoylglycerol + Diphosphate  (cytosol)
   Genes: WP_058485197.1 or WP_064505472.1

20. Phosphatidylglycerol synthase (n-C18:1), EC 2.7.8.5
   CDP-1,2-dioctadec-11-enoylglycerol + Glycerol 3-phosphate -> CMP + H+ + Phosphatidylglycerophosphate (dioctadec-11-enoyl, n-C18:1)  (cytosol)
   Genes: WP_058485214.1

21. Lysophospholipase L2 (2-acylglycerophosphotidate, n-C16:1)
   2-hexadec-9-enoyl-sn-glycerol 3-phosphate + H2O -> Glycerol 3-phosphate + 2 H+ + Hexadecenoate (n-C16:1)  (cytosol)

22. Glycerol-3-phosphate acyltransferase (C12:0), EC 2.3.1.15
   Dodecanoyl-ACP (n-C12:0ACP) + Glycerol 3-phosphate -> 1-dodecanoyl-sn-glycerol 3-phosphate + Acyl carrier protein  (cytosol)
   Genes: WP_058486329.1

23. 1-tetradecanoyl-sn-glycerol 3-phosphate O-acyltransferase (n-C12:0), EC 2.3.1.51
   1-dodecanoyl-sn-glycerol 3-phosphate + Dodecanoyl-ACP (n-C12:0ACP) -> Acyl carrier protein + 1,2-didodecanoyl-sn-glycerol 3-phosphate  (cytosol)
   Genes: WP_058486672.1

24. Glycerol-3-phosphate acyltransferase (C14:0), EC 2.3.1.15
   Glycerol 3-phosphate + Myristoyl-ACP (n-C14:0ACP) -> 1-tetradecanoyl-sn-glycerol 3-phosphate + Acyl carrier protein  (cytosol)
   Genes: WP_058486329.1

25. 1-tetradecanoyl-sn-glycerol 3-phosphate O-acyltransferase (n-C14:0), EC 2.3.1.51
   1-tetradecanoyl-sn-glycerol 3-phosphate + Myristoyl-ACP (n-C14:0ACP) -> Acyl carrier protein + 1,2-ditetradecanoyl-sn-glycerol 3-phosphate  (cytosol)
   Genes: WP_058486672.1

26. Glycerol-3-phosphate acyltransferase (C16:0), EC 2.3.1.15
   Glycerol 3-phosphate + Palmitoyl-ACP (n-C16:0ACP) -> 1-hexadecanoyl-sn-glycerol 3-phosphate + Acyl carrier protein  (cytosol)
   Genes: WP_058486329.1 or WP_064505494.1

27. 1-hexadecanoyl-sn-glycerol 3-phosphate O-acyltransferase (n-C16:0), EC 2.3.1.51
   1-hexadecanoyl-sn-glycerol 3-phosphate + Palmitoyl-ACP (n-C16:0ACP) -> Acyl carrier protein + 1,2-dihexadecanoyl-sn-glycerol 3-phosphate  (cytosol)
   Genes: WP_058486672.1

28. CDP-diacylglycerol synthetase (n-C16:0), EC 2.7.7.41
   CTP + H+ + 1,2-dihexadecanoyl-sn-glycerol 3-phosphate -> CDP-1,2-dihexadecanoylglycerol + Diphosphate  (cytosol)
   Genes: WP_058485197.1 or WP_064505472.1

29. Phosphatidylglycerol synthase (n-C16:0), EC 2.7.8.5
   CDP-1,2-dihexadecanoylglycerol + Glycerol 3-phosphate -> CMP + H+ + Phosphatidylglycerophosphate (dihexadecanoyl, n-C16:0)  (cytosol)
   Genes: WP_058485214.1

30. Glycerol-3-phosphate acyltransferase (C16:1), EC 2.3.1.15
   Glycerol 3-phosphate + Cis-hexadec-9-enoyl-[acyl-carrier protein] (n-C16:1) -> 1-hexadec-9-enoyl-sn-glycerol 3-phosphate + Acyl carrier protein  (cytosol)
   Genes: WP_058486329.1 or WP_064505494.1

31. 1-hexadec-7-enoyl-sn-glycerol 3-phosphate O-acyltransferase (n-C16:1), EC 2.3.1.51
   1-hexadec-9-enoyl-sn-glycerol 3-phosphate + Cis-hexadec-9-enoyl-[acyl-carrier protein] (n-C16:1) -> Acyl carrier protein + 1,2-dihexadec-9-enoyl-sn-glycerol 3-phosphate  (cytosol)
   Genes: WP_058486672.1

32. CDP-diacylglycerol synthetase (n-C16:1), EC 2.7.7.41
   CTP + H+ + 1,2-dihexadec-9-enoyl-sn-glycerol 3-phosphate -> CDP-1,2-dihexadec-9-enoylglycerol + Diphosphate  (cytosol)
   Genes: WP_058485197.1 or WP_064505472.1

33. Phosphatidylglycerol synthase (n-C16:1), EC 2.7.8.5
   CDP-1,2-dihexadec-9-enoylglycerol + Glycerol 3-phosphate -> CMP + H+ + Phosphatidylglycerophosphate (dihexadec-9-enoyl, n-C16:1)  (cytosol)
   Genes: WP_058485214.1

34. Glycerol-3-phosphate acyltransferase (C18:0), EC 2.3.1.15
   Glycerol 3-phosphate + Octadecanoyl-ACP (n-C18:0ACP) -> 1-octadecanoyl-sn-glycerol 3-phosphate + Acyl carrier protein  (cytosol)
   Genes: WP_058486329.1 or WP_064505494.1

35. 1-octadecanoyl-sn-glycerol 3-phosphate O-acyltransferase (n-C18:0), EC 2.3.1.51
   1-octadecanoyl-sn-glycerol 3-phosphate + Octadecanoyl-ACP (n-C18:0ACP) -> Acyl carrier protein + 1,2-dioctadecanoyl-sn-glycerol 3-phosphate  (cytosol)
   Genes: WP_058486672.1

36. CDP-diacylglycerol synthetase (n-C18:0), EC 2.7.7.41
   CTP + H+ + 1,2-dioctadecanoyl-sn-glycerol 3-phosphate -> CDP-1,2-dioctadecanoylglycerol + Diphosphate  (cytosol)
   Genes: WP_058485197.1 or WP_064505472.1

37. Phosphatidylglycerol synthase (n-C18:0), EC 2.7.8.5
   CDP-1,2-dioctadecanoylglycerol + Glycerol 3-phosphate -> CMP + H+ + Phosphatidylglycerophosphate (dioctadecanoyl, n-C18:0)  (cytosol)
   Genes: WP_058485214.1

38. Glycerol-3-phosphate acyltransferase (C18:1), EC 2.3.1.15
   Glycerol 3-phosphate + Cis-octadec-11-enoyl-[acyl-carrier protein] (n-C18:1) -> 1-octadec-11-enoyl-sn-glycerol 3-phosphate + Acyl carrier protein  (cytosol)
   Genes: WP_058486329.1 or WP_064505494.1

39. 1-octadec-7-enoyl-sn-glycerol 3-phosphate O-acyltransferase (n-C18:1), EC 2.3.1.51
   1-octadec-11-enoyl-sn-glycerol 3-phosphate + Cis-octadec-11-enoyl-[acyl-carrier protein] (n-C18:1) -> Acyl carrier protein + 1,2-dioctadec-11-enoyl-sn-glycerol 3-phosphate  (cytosol)
   Genes: WP_058486672.1

40. Glycerol-3-phosphate dehydrogenase (NAD), EC 1.1.1.94
   Glycerol 3-phosphate + NAD+ <-> Dihydroxyacetone phosphate + H+ + NADH  (cytosol)
   Genes: WP_058485537.1

41. 2-acyl-glycerophospho-ethanolamine acyltransferase (n-C16:1)
   2-Acyl-sn-glycero-3-phosphoethanolamine (n-C16:1) + ATP + Hexadecenoate (n-C16:1) -> AMP + Phosphatidylethanolamine (dihexadec-9enoyl, n-C16:1) + Diphosphate  (cytosol)

42. Phosphatidate phosphatase (periplasmic, n-C14:0)
   H2O + 1,2-ditetradecanoyl-sn-glycerol 3-phosphate -> 1,2-Diacyl-sn-glycerol (ditetradecanoyl, n-C14:0) + Phosphate  (periplasm)

43. Phosphatidylglycerol phosphate phosphatase (periplasm, n-C14:0), EC 3.1.3.27
   H2O + Phosphatidylglycerophosphate (didodecanoyl, n-C12:0) -> Phosphatidylglycerol (didodecanoyl, n-C12:0) + Phosphate  (periplasm)

44. Cardiolipin synthase (periplasmic, n-C12:0)
   2 Phosphatidylglycerol (didodecanoyl, n-C12:0) <-> Cardiolipin (tetradodecanoyl, n-C12:0) + Glycerol  (periplasm)

45. Cardiolipin hydrolase (periplasm, n-C12:0)
   Cardiolipin (tetradodecanoyl, n-C12:0) + H2O -> H+ + 1,2-didodecanoyl-sn-glycerol 3-phosphate + Phosphatidylglycerol (didodecanoyl, n-C12:0)  (periplasm)

46. Phosphatidate phosphatase (periplasmic, n-C12:0)
   H2O + 1,2-didodecanoyl-sn-glycerol 3-phosphate -> 1,2-Diacyl-sn-glycerol (didodecanoyl, n-C12:0) + Phosphate  (periplasm)

47. Phospholipase A2 (phosphatidate, n-C12:0) (periplasm), EC 3.1.1.4
   H2O + 1,2-didodecanoyl-sn-glycerol 3-phosphate -> 1-dodecanoyl-sn-glycerol 3-phosphate + Dodecanoate (n-C12:0) + H+  (periplasm)

48. Lysophospholipase L1 (2-acylglycerophosphotidate, n-C12:0) (periplasm), EC 3.1.1.5
   1-dodecanoyl-sn-glycerol 3-phosphate + H2O -> Dodecanoate (n-C12:0) + Glycerol 3-phosphate + H+  (periplasm)

49. Cardiolipin synthase (periplasmic, n-C16:0)
   2 Phosphatidylglycerol (dihexadecanoyl, n-C16:0) <-> Cardiolipin (tetrahexadecanoyl, n-C16:0) + Glycerol  (periplasm)

50. Cardiolipin hydrolase (periplasm, n-C16:0)
   Cardiolipin (tetrahexadecanoyl, n-C16:0) + H2O -> H+ + 1,2-dihexadecanoyl-sn-glycerol 3-phosphate + Phosphatidylglycerol (dihexadecanoyl, n-C16:0)  (periplasm)

51. Phospholipase A2 (phosphatidate, n-C16:0) (periplasm), EC 3.1.1.4
   H2O + 1,2-dihexadecanoyl-sn-glycerol 3-phosphate -> 1-hexadecanoyl-sn-glycerol 3-phosphate + H+ + Hexadecanoate (n-C16:0)  (periplasm)

52. Lysophospholipase L1 (2-acylglycerophosphotidate, n-C16:0) (periplasm), EC 3.1.1.5
   1-hexadecanoyl-sn-glycerol 3-phosphate + H2O -> Glycerol 3-phosphate + H+ + Hexadecanoate (n-C16:0)  (periplasm)

53. Phospholipase A1 (phosphatidylglycerol, n-C16:0) (periplasm)
   H2O + Phosphatidylglycerol (dihexadecanoyl, n-C16:0) -> 2-Acyl-sn-glycero-3-phosphoglycerol (n-C16:0) + H+ + Hexadecanoate (n-C16:0)  (periplasm)

54. Cardiolipin synthase (periplasmic, n-C16:1)
   2 Phosphatidylglycerol (dihexadec-9-enoyl, n-C16:1) <-> Cardiolipin (tetrahexadec-9-enoyl, n-C16:1) + Glycerol  (periplasm)

55. Cardiolipin hydrolase (periplasm, n-C16:1)
   Cardiolipin (tetrahexadec-9-enoyl, n-C16:1) + H2O -> H+ + 1,2-dihexadec-9-enoyl-sn-glycerol 3-phosphate + Phosphatidylglycerol (dihexadec-9-enoyl, n-C16:1)  (periplasm)

56. Phospholipase A1 (phosphatidate, n-C16:1) (periplasm)
   H2O + 1,2-dihexadec-9-enoyl-sn-glycerol 3-phosphate -> 2-hexadec-9-enoyl-sn-glycerol 3-phosphate + Hexadecenoate (n-C16:1)  (periplasm)

57. Cardiolipin synthase (periplasmic, n-C18:1)
   2 Phosphatidylglycerol (dioctadec-11-enoyl, n-C18:1) <-> Cardiolipin (tetraoctadec-11-enoyl, n-C18:1) + Glycerol  (periplasm)

58. Cardiolipin hydrolase (periplasm, n-C18:1)
   Cardiolipin (tetraoctadec-11-enoyl, n-C18:1) + H2O -> H+ + 1,2-dioctadec-11-enoyl-sn-glycerol 3-phosphate + Phosphatidylglycerol (dioctadec-11-enoyl, n-C18:1)  (periplasm)

59. Phosphatidate phosphatase (periplasmic, n-C18:1)
   H2O + 1,2-dioctadec-11-enoyl-sn-glycerol 3-phosphate -> 1,2-Diacyl-sn-glycerol (dioctadec-11-enoyl, n-C18:1) + Phosphate  (periplasm)

60. Phospholipase A2 (phosphatidate, n-C18:1) (periplasm)
   H2O + 1,2-dioctadec-11-enoyl-sn-glycerol 3-phosphate -> 1-octadec-11-enoyl-sn-glycerol 3-phosphate + H+ + Octadecenoate (n-C18:1)  (periplasm)

61. Lysophospholipase L1 (2-acylglycerophosphotidate, n-C18:1) (periplasm)
   1-octadec-11-enoyl-sn-glycerol 3-phosphate + H2O -> Glycerol 3-phosphate + H+ + Octadecenoate (n-C18:1)  (periplasm)

62. Phospholipase A1 (phosphatidylglycerol, n-C18:1) (periplasm)
   H2O + Phosphatidylglycerol (dioctadec-11-enoyl, n-C18:1) -> 2-Acyl-sn-glycero-3-phosphoglycerol (n-C18:1) + H+ + Octadecenoate (n-C18:1)  (periplasm)

63. Phosphatidylglycerol phosphate phosphatase (periplasm, n-C14:0)
   H2O + Phosphatidylglycerophosphate (ditetradecanoyl, n-C14:0) -> Phosphatidylglycerol (ditetradecanoyl, n-C14:0) + Phosphate  (periplasm)

64. Phospholipase A1 (phosphatidylglycerol, n-C14:0) (periplasm)
   H2O + Phosphatidylglycerol (ditetradecanoyl, n-C14:0) -> 2-Acyl-sn-glycero-3-phosphoglycerol (n-C14:0) + H+ + Tetradecanoate (n-C14:0)  (periplasm)

65. Phospholipase A2 (phosphatidylglycerol, n-C14:0) (periplasm)
   H2O + Phosphatidylglycerol (ditetradecanoyl, n-C14:0) -> 1-Acyl-sn-glycero-3-phosphoglycerol (n-C14:0) + H+ + Tetradecanoate (n-C14:0)  (periplasm)

66. Lysophospholipase L1 (2-acylglycerophosphoglycerol, n-C14:0) (periplasm)
   1-Acyl-sn-glycero-3-phosphoglycerol (n-C14:0) + H2O -> Glycerophosphoglycerol + H+ + Tetradecanoate (n-C14:0)  (periplasm)

67. Phosphatidylglycerol phosphate phosphatase (periplasm, n-C16:0), EC 3.1.3.27
   H2O + Phosphatidylglycerophosphate (dihexadecanoyl, n-C16:0) -> Phosphatidylglycerol (dihexadecanoyl, n-C16:0) + Phosphate  (periplasm)

68. Phosphatidylglycerol phosphate phosphatase (periplasm, n-C16:1), EC 3.1.3.27
   H2O + Phosphatidylglycerophosphate (dihexadec-9-enoyl, n-C16:1) -> Phosphatidylglycerol (dihexadec-9-enoyl, n-C16:1) + Phosphate  (periplasm)

69. Phosphatidylglycerol phosphate phosphatase (periplasm, n-C18:0), EC 3.1.3.27
   H2O + Phosphatidylglycerophosphate (dioctadecanoyl, n-C18:0) -> Phosphatidylglycerol (dioctadecanoyl, n-C18:0) + Phosphate  (periplasm)

70. Phospholipase A1 (phosphatidylglycerol, n-C18:0) (periplasm)
   H2O + Phosphatidylglycerol (dioctadecanoyl, n-C18:0) -> 2-Acyl-sn-glycero-3-phosphoglycerol (n-C18:0) + H+ + Octadecanoate (n-C18:0)  (periplasm)

71. Phospholipase A2 (phosphatidylglycerol, n-C18:0) (periplasm)
   H2O + Phosphatidylglycerol (dioctadecanoyl, n-C18:0) -> 1-Acyl-sn-glycero-3-phosphoglycerol (n-C18:0) + H+ + Octadecanoate (n-C18:0)  (periplasm)

72. Lysophospholipase L1 (2-acylglycerophosphoglycerol, n-C18:0) (periplasm)
   1-Acyl-sn-glycero-3-phosphoglycerol (n-C18:0) + H2O -> Glycerophosphoglycerol + H+ + Octadecanoate (n-C18:0)  (periplasm)

73. Phosphatidylglycerol phosphate phosphatase (periplasm, n-C18:1), EC 3.1.3.27
   H2O + Phosphatidylglycerophosphate (dioctadec-11-enoyl, n-C18:1) -> Phosphatidylglycerol (dioctadec-11-enoyl, n-C18:1) + Phosphate  (periplasm)

74. Phospholipase A1 (phosphatidylethanolamine, n-C12:0) (periplasm)
   H2O + Phosphatidylethanolamine (didodecanoyl, n-C12:0) -> 2-Acyl-sn-glycero-3-phosphoethanolamine (n-C12:0) + Dodecanoate (n-C12:0) + H+  (periplasm)

75. Phospholipase A1 (phosphatidylethanolamine, n-C14:0) (periplasm)
   H2O + Phosphatidylethanolamine (ditetradecanoyl, n-C14:0) -> 2-Acyl-sn-glycero-3-phosphoethanolamine (n-C14:0) + H+ + Tetradecanoate (n-C14:0)  (periplasm)

76. Phospholipase A1 (phosphatidylethanolamine, n-C14:1) (periplasm)
   H2O + Phosphatidylethanolamine (ditetradec-7-enoyl, n-C14:1) -> 2-Acyl-sn-glycero-3-phosphoethanolamine (n-C14:1) + H+ + Tetradecenoate (n-C14:1)  (periplasm)

77. Phospholipase A1 (phosphatidylethanolamine, n-C16:0) (periplasm), EC 3.1.1.32
   H2O + Phosphatidylethanolamine (dihexadecanoyl, n-C16:0) -> 2-Acyl-sn-glycero-3-phosphoethanolamine (n-C16:0) + H+ + Hexadecanoate (n-C16:0)  (periplasm)

78. Phospholipase A1 (phosphatidylethanolamine, n-C16:1) (periplasm)
   H2O + Phosphatidylethanolamine (dihexadec-9enoyl, n-C16:1) -> 2-Acyl-sn-glycero-3-phosphoethanolamine (n-C16:1) + H+ + Hexadecenoate (n-C16:1)  (periplasm)

79. Phospholipase A1 (phosphatidylethanolamine, n-C18:0) (periplasm), EC 3.1.1.32
   H2O + Phosphatidylethanolamine (dioctadecanoyl, n-C18:0) -> 2-Acyl-sn-glycero-3-phosphoethanolamine (n-C18:0) + H+ + Octadecanoate (n-C18:0)  (periplasm)

80. Phospholipase A1 (phosphatidylethanolamine, n-C18:1) (periplasm)
   H2O + Phosphatidylethanolamine (dioctadec-11-enoyl, n-C18:1) -> 2-Acyl-sn-glycero-3-phosphoethanolamine (n-C18:1) + H+ + Octadecenoate (n-C18:1)  (periplasm)

Genes: WP_058486672.1, WP_058485197.1, WP_064505472.1, WP_058486329.1, WP_064505494.1, WP_058485537.1, WP_058485214.1

Subsystem: Glycerophospholipid metabolism